Galactose metabolism - Hoeflea sp. IMCC20628
KEGG pathway hoe00052
Organism: Hoeflea sp. IMCC20628 (Prokaryotes > Bacteria > Alphaproteobacteria > Hoeflea)
Projected from a reference pathway through KEGG orthologs, so not all of it need apply to this organism.
Class: Metabolism > Carbohydrate metabolism

Galactonate degradation, De Ley-Doudoroff pathway, galactonate => glycerate-3P (module M00552, complete in this genome):
(1) D-Galactonate => 2-Dehydro-3-deoxy-D-galactonate. D-Galactonate <=> 2-Dehydro-3-deoxy-D-galactonate + H2O (R03033, EC 4.2.1.6). Catalysed by galactonate dehydratase: IMCC20628_00986, IMCC20628_03347.
(2) 2-Dehydro-3-deoxy-D-galactonate => 2-Dehydro-3-deoxy-6-phospho-D-galactonate. ATP + 2-Dehydro-3-deoxy-D-galactonate <=> ADP + 2-Dehydro-3-deoxy-6-phospho-D-galactonate (R03387, EC 2.7.1.58). Catalysed by 2-dehydro-3-deoxygalactonokinase: IMCC20628_02999.
(3) 2-Dehydro-3-deoxy-6-phospho-D-galactonate => D-Glyceraldehyde 3-phosphate. 2-Dehydro-3-deoxy-6-phospho-D-galactonate <=> Pyruvate + D-Glyceraldehyde 3-phosphate (R01064, EC 4.1.2.21). Catalysed by 2-dehydro-3-deoxyphosphogalactonate aldolase: IMCC20628_03000.
(4) D-Glyceraldehyde 3-phosphate => 3-Phospho-D-glyceroyl phosphate. D-Glyceraldehyde 3-phosphate + Orthophosphate + NAD+ <=> 3-Phospho-D-glyceroyl phosphate + NADH + H+ (R01061, EC 1.2.1.12, 1.2.1.59). Catalysed by glyceraldehyde 3-phosphate dehydrogenase (phosphorylating): IMCC20628_00416; glyceraldehyde-3-phosphate dehydrogenase (NAD(P)+) (phosphorylating): IMCC20628_04816. Alternatively: D-Glyceraldehyde 3-phosphate + Orthophosphate + NADP+ <=> 3-Phospho-D-glyceroyl phosphate + NADPH + H+ (R01063, EC 1.2.1.59). Catalysed by glyceraldehyde-3-phosphate dehydrogenase (NAD(P)+) (phosphorylating): IMCC20628_04816.
(5) 3-Phospho-D-glyceroyl phosphate => 3-Phospho-D-glycerate. ATP + 3-Phospho-D-glycerate <=> ADP + 3-Phospho-D-glyceroyl phosphate (R01512, EC 2.7.2.3). Catalysed by phosphoglycerate kinase: IMCC20628_00414.

Galactose degradation, Leloir pathway, galactose => alpha-D-glucose-1P (module M00632, partly present):
(1) D-Galactose <=> alpha-D-Galactose (R10619, EC 5.1.3.3). Catalysed by aldose 1-epimerase: IMCC20628_00963, IMCC20628_04508.
(2) alpha-D-Galactose => alpha-D-Galactose 1-phosphate. Reaction R01092. No gene is listed for this step.
(3) alpha-D-Galactose 1-phosphate + UDP-glucose <=> UDP-alpha-D-galactose + D-Glucose 1-phosphate. Reaction R00955. No gene is listed for this step.
(4) UDP-alpha-D-galactose <=> UDP-glucose. UDP-glucose <=> UDP-alpha-D-galactose (R00291, EC 5.1.3.2). Catalysed by UDP-glucose 4-epimerase: IMCC20628_01295, IMCC20628_03607.

Further reactions:
* Galactitol => D-Tagatose. Galactitol + NAD+ <=> D-Tagatose + NADH + H+ (R02928, EC 1.1.1.16). Catalysed by galactitol 2-dehydrogenase / sorbitol dehydrogenase: IMCC20628_00250.
* D-Tagatose 6-phosphate <=> D-Tagatose 1,6-bisphosphate. D-Tagatose 6-phosphate + ATP <=> D-Tagatose 1,6-bisphosphate + ADP (R03236, EC 2.7.1.11). Catalysed by 6-phosphofructokinase 2: IMCC20628_01466.
* D-Tagatose 6-phosphate <=> D-Tagatose 1,6-bisphosphate. CTP + D-Tagatose 6-phosphate <=> CDP + D-Tagatose 1,6-bisphosphate (R03237, EC 2.7.1.11). Catalysed by 6-phosphofructokinase 2: IMCC20628_01466.
* D-Tagatose 6-phosphate <=> D-Tagatose 1,6-bisphosphate. UTP + D-Tagatose 6-phosphate <=> UDP + D-Tagatose 1,6-bisphosphate (R03238, EC 2.7.1.11). Catalysed by 6-phosphofructokinase 2: IMCC20628_01466.
* D-Tagatose 6-phosphate <=> D-Tagatose 1,6-bisphosphate. ITP + D-Tagatose 6-phosphate <=> IDP + D-Tagatose 1,6-bisphosphate (R03239, EC 2.7.1.11). Catalysed by 6-phosphofructokinase 2: IMCC20628_01466.
* D-Galactose => D-Galactono-1,4-lactone. D-Galactose + NAD+ <=> D-Galactono-1,4-lactone + NADH + H+ (R01094, EC 1.1.1.48). Catalysed by D-galactose 1-dehydrogenase: IMCC20628_02050; galactose dehydrogenase: IMCC20628_02998.
* D-Galactose => D-Galactono-1,4-lactone. D-Galactose + NADP+ <=> D-Galactono-1,4-lactone + NADPH + H+ (R01097, EC 1.1.1.120, 1.1.1.48). Catalysed by D-galactose 1-dehydrogenase: IMCC20628_02050; galactose dehydrogenase: IMCC20628_02998.
* alpha-D-Glucose <=> alpha-D-Glucose 6-phosphate. ATP + alpha-D-Glucose <=> ADP + alpha-D-Glucose 6-phosphate (R01786, EC 2.7.1.2). Catalysed by glucokinase: IMCC20628_03938.
* Galactan => D-Galactose. Galactan + H2O <=> D-Galactose + Galactan (R01105, EC 3.2.1.23). Catalysed by beta-galactosidase: IMCC20628_03002.
* alpha-D-Galactosyl-(1->3)-1D-myo-inositol <=> D-Galactose + myo-Inositol. alpha-D-Galactosyl-(1->3)-1D-myo-inositol + H2O <=> myo-Inositol + D-Galactose (R01194, EC 3.2.1.22). Catalysed by alpha-galactosidase: IMCC20628_02997.
* Raffinose => Sucrose. Raffinose + H2O <=> D-Galactose + Sucrose (R01103, EC 3.2.1.22). Catalysed by alpha-galactosidase: IMCC20628_02997.
* Sucrose => D-Glucose + D-Fructose. Sucrose + H2O <=> D-Fructose + D-Glucose (R00801, EC 3.2.1.20). Catalysed by alpha-glucosidase: IMCC20628_00565, IMCC20628_03422.
* Melibiose => D-Galactose + D-Glucose. Melibiose + H2O <=> D-Galactose + D-Glucose (R01101, EC 3.2.1.22). Catalysed by alpha-galactosidase: IMCC20628_02997.
* Stachyose => D-Galactose + Raffinose. Stachyose + H2O <=> Raffinose + D-Galactose (R03634, EC 3.2.1.22). Catalysed by alpha-galactosidase: IMCC20628_02997.
* D-Gal alpha 1->6D-Gal alpha 1->6D-Glucose => Melibiose + D-Galactose. D-Gal alpha 1->6D-Gal alpha 1->6D-Glucose + H2O <=> D-Galactose + Melibiose (R05549, EC 3.2.1.22). Catalysed by alpha-galactosidase: IMCC20628_02997.
* D-Glucose 1-phosphate <=> UDP-glucose. UTP + D-Glucose 1-phosphate <=> Diphosphate + UDP-glucose (R00289, EC 2.7.7.9). Catalysed by UTP--glucose-1-phosphate uridylyltransferase: IMCC20628_00370.
* D-Glucose 1-phosphate <=> alpha-D-Glucose 6-phosphate (R00959, EC 5.4.2.2). Catalysed by phosphoglucomutase: IMCC20628_00342.
* 3-beta-D-Galactosyl-sn-glycerol <=> Glycerol + D-Galactose. 3-beta-D-Galactosyl-sn-glycerol + H2O <=> D-Galactose + Glycerol (R01104, EC 3.2.1.22). Catalysed by alpha-galactosidase: IMCC20628_02997.
* Epimelibiose <=> D-Mannose + D-Galactose. Epimelibiose + H2O <=> D-Mannose + D-Galactose (R01329, EC 3.2.1.22). Catalysed by alpha-galactosidase: IMCC20628_02997.
* Melibiitol <=> D-Sorbitol + D-Galactose. Melibiitol + H2O <=> D-Sorbitol + D-Galactose (R02926, EC 3.2.1.22). Catalysed by alpha-galactosidase: IMCC20628_02997.

Compounds on the reference map, across all species:
UDP-glucose; D-Glucose; UDP-alpha-D-galactose; D-Fructose 6-phosphate; Sucrose; D-Fructose; D-Glucose 1-phosphate; Glycerone phosphate; Glycerol; D-Glyceraldehyde 3-phosphate; D-Galactose; myo-Inositol; D-Mannose; Lactose; alpha-D-Glucose; alpha-D-Galactose 1-phosphate; Raffinose; D-Glyceraldehyde; alpha-D-Glucose 6-phosphate; D-Sorbitol; D-Tagatose; D-Galactonate; alpha-D-Galactose; D-Tagatose 6-phosphate; D-Galactose 6-phosphate; N-Acetyl-D-galactosamine; 2-Dehydro-3-deoxy-D-galactonate; alpha-D-Galactosyl-(1->3)-1D-myo-inositol; 2-Dehydro-3-deoxy-6-phospho-D-galactonate; Stachyose; Galactitol; D-Galactosamine; D-Galactono-1,5-lactone; D-Galactono-1,4-lactone; UDP-alpha-D-galactofuranose; D-Tagatose 1,6-bisphosphate; Lactose 6'-phosphate; Melibiitol; Epimelibiose; 3-beta-D-Galactosyl-sn-glycerol; Melibiose; D-Gal alpha 1->6D-Gal alpha 1->6D-Glucose; Galactan; Galactitol 1-phosphate; N-Acetyl-D-galactosamine 6-phosphate; D-Galactosamine 6-phosphate

Modules complete in this genome:
* Galactonate degradation, De Ley-Doudoroff pathway, galactonate => glycerate-3P (M00552)

Related pathways:
* Glycolysis / Gluconeogenesis; Pentose phosphate pathway; Pentose and glucuronate interconversions; Fructose and mannose metabolism; Amino sugar and nucleotide sugar metabolism
